KBase model GCF_000737515.1: Exchange and demand reactions
Organism: Hymenobacter sp. APR13
70 reactions.

Boundary reactions, extracellular space, leaves the system: CO2; Gly-Gln; Deoxyuridine; Succinate; Vitamin B12r; L-Arginine; Fumarate; Gly-Tyr; Guanosine; Deoxycytidine; Gly-Phe; ARSENOBETAINE; Ornithine; ala-L-asp-L; BET; Gly-Cys; ala-L-glu-L; Gly-Leu; L-Aspartate; Hg2+; gly-glu-L; Cytidine; Deoxyadenosine; met-L-ala-L; 2-Oxoglutarate; gly-asn-L; Ala-His; Adenosine; Deoxyinosine; Deoxyguanosine; Uridine; Gly-Met; Thymidine; Cys-Gly; ala-L-Thr-L; L-Malate; Ala-Gln; Cd2+; Cbl; L-alanylglycine; Inosine; Ala-Leu; gly-pro-L; L-Glutamate; gly-asp-L; PPi; Vitamin B12; Pb; L-Proline.

Boundary reactions, extracellular space, both ways: Fe2+; Co2+; Mg; Zn2+; Mn2+; Cl-; fe3; D-Glucose; NH3; Na+; Phosphate; Ca2+; K+; O2; H+; H2O; Cu2+; Sulfate.

Boundary reactions, cytosol, leaves the system: glycogen(n-1); S-Adenosyl-4-methylthio-2-oxobutanoate; Biomass.